Exchange and demand reactions in Lactobacillus ghanensis DSM 18630
Subsystem of EMBL GEMs Lactobacillus ghanensis DSM 18630, a genome-scale metabolic model of Lactobacillus ghanensis DSM 18630. It holds 157 reactions.

Boundary reactions, extracellular space, both ways: (S)-Propane-1,2-diol; D-Glucose; H2O; 2',3'-Cyclic AMP; 2',3'-Cyclic CMP; 2',3'-Cyclic GMP; H+; 2 Hydroxymethyl phenol; 2-Phosphoglycolate; L-Leucine; 3-Oxoadipate; L-Alanine; Chloride; L-alanine-D-glutamate-meso-2,6-diaminoheptanedioate-D-alanine; Dextrin; L-Arabinose; L Arabinitol; Acetaldehyde; Acetate; Choline; Phosphate; Riboflavin; Ammonium; 2-Oxoglutarate; L-Malate; D-Alanyl-D-alanine; D-Alanine; L-Glutamine; Glycine; L-Serine; L-Arginine; Cys-Gly; D Arabinose; Fe3+; Arbutin; L-Lysine; Ornithine; Potassium; Beta-Alanine; Cellobiose; Methanol; Alpha Methyl D glucoside; Beta Methylglucoside; Butyrate (n-C4:0); Benzyl alcohol; Benzoate; Calcium; Catechol; Cellulose (n=6 repeating units); Choline sulfate; Citrate; Magnesium; Mn2+; Co2+; Zinc; Formate; CO2; L-Carnitine; Cytosine; Cu2+; O2; L-Glutamate; Cytidine; Diacetyl; Dihydroxyacetone; Deoxyribose; D-Serine; D-Galacturonate; Ethanolamine; Ethanol; H2; Fe2+; Folate; D-Fructose; D-Fructuronate; D-Galactose; D-Galactonate; D-Galactarate; Galactitol; Reduced glutathione; D-Gluconate; D Gluconate; D-Glucarate; D-Glucuronate; Beta-1,3/1,4-glucan (Barley, n=6, Glc beta1->3,4 Glc); Beta-1,3/1,4-glucan (Barley, n=4, Glc beta1->3,4 Glc); Glycerol 3-phosphate; D-Glyceraldehyde; Glycine betaine; Glycerol; Guanosine; Oxidized glutathione; Hydrogen peroxide; Guanine; Hydrogen sulfide; 3-hydroxycinnamic acid; L-Histidine; 4-Hydroxyphenylacetate; 3-(3-hydroxy-phenyl)propionate; Hydroquinone; Hypoxanthine; Taurine; L-Isoleucine; Myo-Inositol; Isethionic acid; Lactose; Laminaribiose; L-Lyxose; Maltoheptaose; D-Mannose; Two linked disacharide pentapeptide murein units (uncrosslinked, middle of chain); Two disacharide linked murein units, pentapeptide crosslinked tetrapeptide (A2pm->D-ala) (middle of chain); Two disacharide linked murein units, pentapeptide corsslinked tripeptide (A2pm->A2pm) (middle of chain); Three linked disacharide pentapeptide murein units (uncrosslinked, middle of chain); Three disacharide linked murein units (pentapeptide crosslinked tetrapeptide (A2pm->D-ala) tetrapeptide corsslinked tetrapeptide (A2pm->D-ala)) (middle of chain); L-Methionine; L Methionine S oxide; L methionine R oxide; D-Mannitol; Undecaprenyl-diphospho-N-acetylmuramoyl-(N-acetylglucosamine)-L-ala-D-glu-meso-2,6-diaminopimeloyl-D-ala-D-ala; Undecaprenyl diphosphate; Methanesulfonate; NMN; Nitrite; Nitrate; Uridine; Undecaprenyl diphosphate galactose-rhamnose-mannose-abequose-acetyl; Phthiocerol dimycocerosate A (Mtb); Propionate (n-C3:0); Psicoselysine; Putrescine; Pyruvate; Sulfate; Urate; L-Valine; Raffinose; Urea; D-Ribose; L-Rhamnose; Salicin; D-Sorbitol; Shikimate; Sulfur; Sucrose; Thiamin; Thymidine; Toluene; Undecaprenyl phosphate; Uracil; Xanthine.

Boundary reactions, extracellular space, both ways: Xylotriose; D-Xylose; Xylobiose.

Boundary reactions, cytosol, leaves the system: 5'-deoxyribose; Aminoacetaldehyde; Lipoate (protein bound); (2R,4S)-2-methyl-2,3,3,4-tetrahydroxytetrahydrofuran.